Pathway: Aminobenzoate degradation - Synechococcus sp. CB0101
KEGG pathway sync00627
Organism: Synechococcus sp. CB0101 (Prokaryotes > Bacteria > Cyanobacteriota > Synechococcus)
Derived from the reference map by orthology, which does not show that the pathway is active here.
Class: Metabolism > Xenobiotics biodegradation and metabolism

Reactions
- Benzoyl phosphate => Benzoate. Benzoyl phosphate + H2O <=> Benzoate + Orthophosphate (R01421, EC 3.6.1.7). Catalysed by acylphosphatase: CB0101_12885.
- 4-Hydroxyphenylglyoxylate => 4-Hydroxybenzaldehyde. 4-Hydroxyphenylglyoxylate <=> 4-Hydroxybenzaldehyde + CO2 (R02672, EC 4.1.1.7). Catalysed by benzoylformate decarboxylase: CB0101_00810.
- alpha-Oxo-benzeneacetic acid => Benzaldehyde. alpha-Oxo-benzeneacetic acid <=> Benzaldehyde + CO2 (R01764, EC 4.1.1.7). Catalysed by benzoylformate decarboxylase: CB0101_00810.
- Phenol => 4-Hydroxybenzoate. 4-Hydroxybenzoate <=> Phenol + CO2 (R01238, EC 4.1.1.61). Catalysed by vanillate/4-hydroxybenzoate decarboxylase subunit C: CB0101_00815.

Compounds on the reference map, across all species
Catechol; Anthranilate; Phenol; 4-Hydroxybenzoate; Benzoate; 2,3-Dihydroxybenzoate; 3,4-Dihydroxybenzoate; Benzaldehyde; Aniline; p-Benzoquinone; Benzoyl-CoA; Hydroquinone; 4-Aminobenzoate; 3-Hydroxyanthranilate; 4-Hydroxybenzaldehyde; 4-Hydroxy-3-methoxy-benzaldehyde; 4-Nitrophenol; Crotonoyl-CoA; 1,2,3-Trihydroxybenzene; (S)-3-Hydroxybutanoyl-CoA; Gallate; o-Methoxyphenol; (R)-Mandelate; (S)-Mandelate; 2-Aminophenol; alpha-Oxo-benzeneacetic acid; Phloroglucinol; 2-Maleylacetate; 4-Nitrocatechol; Anthraniloyl-CoA; 4-Hydroxyaniline; Hydroxylaminobenzene; Phenolic phosphate; Benzene-1,2,4-triol; 4-Hydroxybenzoyl-CoA; (S)-4-Hydroxymandelate; 4-Nitrophenyl phosphate; 4-Hydroxyphenylglyoxylate; 2-Pyrone-4,6-dicarboxylate; 2-Aminomuconate semialdehyde; (1E)-4-Oxobut-1-ene-1,2,4-tricarboxylate; 4-Carboxy-2-hydroxymuconate semialdehyde; 2-Amino-5-oxocyclohex-1-enecarbonyl-CoA; 3-O-Methylgallate; Benzoyl phosphate; Vanillyl alcohol; 4-Aminobenzenesulfonate; Terephthalate; Parathion; Aminoparathion; Paraoxon; Diethylthiophosphoric acid; Diethylphosphoric acid; Vanillate; 4-Carboxy-4'-sulfoazobenzene; 4-Sulfocatechol; 3-Sulfomuconate; 4-Sulfolactone; Dihydrophloroglucinol; Nitrobenzene; Nitrosobenzene; 2-Hydroxy-1,4-benzoquinone; (R)-Mandelamide; 1,4-Cyclohexanedione; Benzonitrile; Benzamide; Syringic acid; 3-Nitrophenol; 3-Hydroxyaminophenol; Aminohydroquinone; Phenylboronic acid; o-Nitrobenzoate; o-Hydroxylaminobenzoate; Cyclopropanecarboxylate; Cyclopropanecarboxyl-CoA; 3-Hydroxy-5-oxohexanoate; 3-Hydroxy-5-oxohexanoyl-CoA; Thiobenzamide; Thiobenzamide S-oxide; Thiobenzamide S,S-dioxide; 5-Carboxyvanillic acid; 4-Carboxy-2-hydroxy-6-methoxy-6-oxohexa-2,4-dienoate; 5,5'-Dehydrodivanillate; 2,2',3-Trihydroxy-3'-methoxy-5,5'-dicarboxybiphenyl; 4-[2-(5-Carboxy-2-hydroxy-3-methoxyphenyl)-2-oxoethylidene]-2-hydroxy-2-pentenedioate; 4-Aminocatechol

Related pathways
- Chlorocyclohexane and chlorobenzene degradation; Tryptophan metabolism
